Tricarboxylic acid cycle in Blastomonas natatoria

Class: Carbohydrate metabolism. Proteins placed by automatic annotation (unreviewed entries).

Sub-pathway: isocitrate from oxaloacetate
Step 1 of 2: citrate synthase (unknown stereospecificity) (EC 2.3.3.16); citrate (Si)-synthase (EC 2.3.3.1). Genes: C7451_11370 (A0A2V3UUC7)
  oxaloacetate + acetyl-CoA + H2O = citrate + CoA + H(+) [RHEA:16845]
Step 2 of 2: aconitate hydratase (EC 4.2.1.3); 2-methylisocitrate dehydratase (EC 4.2.1.99). Genes: C7451_105239 (A0A2V3V5Q8)
  citrate = D-threo-isocitrate [RHEA:10336]
  (2S,3R)-3-hydroxybutane-1,2,3-tricarboxylate = 2-methyl-cis-aconitate + H2O [RHEA:17941]

Sub-pathway: succinate from succinyl-CoA (ligase route)
Step 1 of 1: succinate--CoA ligase (ADP-forming) (EC 6.2.1.5); succinate--CoA ligase (GDP-forming) (EC 6.2.1.4). Genes: sucD (C7451_102114, A0A2V3V9I2)
  succinate + ATP + CoA = succinyl-CoA + ADP + phosphate [RHEA:17661]
  GTP + succinate + CoA = succinyl-CoA + GDP + phosphate [RHEA:22120]
Step 1 of 1: succinate--CoA ligase (ADP-forming) (EC 6.2.1.5); succinate--CoA ligase (GDP-forming) (EC 6.2.1.4); malate--CoA ligase (EC 6.2.1.9). Genes: sucC (C7451_102124, A0A2V3V9J2)
  succinate + ATP + CoA = succinyl-CoA + ADP + phosphate [RHEA:17661]
  GTP + succinate + CoA = succinyl-CoA + GDP + phosphate [RHEA:22120]
  (S)-malate + ATP + CoA = (S)-malyl-CoA + ADP + phosphate [RHEA:26193]

Sub-pathway: fumarate from succinate (eukaryal route)
Step 1 of 1: succinate dehydrogenase (EC 1.3.5.1). Genes: C7451_11450 (A0A2V3UV47), C7451_108180 (A0A2V3V126)
  a quinone + succinate = fumarate + a quinol [RHEA:40523]

Sub-pathway: (S)-malate from fumarate
Step 1 of 1: fumarate hydratase (EC 4.2.1.2). Genes: fumC (C7451_107211, A0A2V3V133)
  (S)-malate = fumarate + H2O [RHEA:12460]

Not placed at a step:
Other members. Genes: C7451_11451 (A0A2V3URQ1), C7451_11010 (A0A2V3UV72)
